Organism: Leptolinea tardivitalis. Proteins placed by automatic annotation (unreviewed entries).

Sub-pathway: L-valine from pyruvate
Step 1 of 4: acetolactate synthase (EC 2.2.1.6). Genes: ADM99_02790 (A0A0P6WWB6), ADM99_02795 (A0A0P6XD99)
  2 pyruvate + H(+) = (2S)-2-acetolactate + CO2 [RHEA:25249]
Step 3 of 4: dihydroxy-acid dehydratase (EC 4.2.1.9). Genes: ilvD (ADM99_02785, A0A0P6X1E2)
  (2R,3R)-2,3-dihydroxy-3-methylpentanoate = (S)-3-methyl-2-oxopentanoate + H2O [RHEA:27694]
  (2R)-2,3-dihydroxy-3-methylbutanoate = 3-methyl-2-oxobutanoate + H2O [RHEA:24809]
Step 4 of 4: branched-chain-amino-acid transaminase (EC 2.6.1.42). Genes: ilvE (ADM99_02835, A0A0P6WWD5)
  L-valine + 2-oxoglutarate = 3-methyl-2-oxobutanoate + L-glutamate [RHEA:24813]
  L-leucine + 2-oxoglutarate = 4-methyl-2-oxopentanoate + L-glutamate [RHEA:18321]
  L-isoleucine + 2-oxoglutarate = (S)-3-methyl-2-oxopentanoate + L-glutamate [RHEA:24801]

Not placed at a step:
Other members. Genes: ADM99_02800 (A0A0N8GLQ9)

Pathway: L-valine biosynthesis (amino-acid biosynthesis) in Leptolinea tardivitalis.
